Organism: Methanofervidicoccus abyssi. Proteins placed by automatic annotation (unreviewed entries).

Sub-pathway: (R)-mevalonate from acetyl-CoA
Step 3 of 3: hydroxymethylglutaryl-CoA reductase (NADPH) (EC 1.1.1.34). Genes: MHHB_P0468 (A0A401HPQ7)
  (R)-mevalonate + 2 NADP(+) + CoA = (3S)-3-hydroxy-3-methylglutaryl-CoA + 2 NADPH + 2 H(+) [RHEA:15989]

Pathway: (R)-mevalonate biosynthesis (metabolic intermediate biosynthesis) in Methanofervidicoccus abyssi.
